Fbxo48
Organism: Mus musculus (translated from human by orthology)
Evidence: text mining, prediction, high-throughput screens or automatic expansion of pathway diagrams; not curated as such by hand
Identifier: Q8CAT8
Protein name: F-box only protein 48

Text-mined or predicted regulation:
1. E2f4 (Transcription factor E2F4) regulates transcription of Fbxo48 [HTRIdb, PAZAR, DoRothEA confidence D; PMID 17531812]
2. Transcription factors without a cited paper, each regulates transcription of Fbxo48: Cebpa, Ctcf, Egr1, Esr1, Fos, Stat1 [PAZAR, DoRothEA confidence D]; Foxa1 [JASPAR, PAZAR, DoRothEA confidence C]; Six5 [ENCODE-proximal]; Thap11 [ReMap, DoRothEA confidence D]